RNA biosynthesis > RNA polymerase III-dependent transcription > TFIIIf transcription factor heterodimer > large subunit
Coffea canephora, MapMan bin assignment (PLAZA 5.0)

Identifier: 15.4.6.2
Parent bin: RNA biosynthesis > RNA polymerase III-dependent transcription > TFIIIf transcription factor heterodimer

Genes assigned to this bin (5):
Cc00_g21300, Cc02_g04450, Cc06_g12010, Cc07_g19450, Cc07_g19460
